DNA strand Elongation

Organism: Daucus carota
Source: Plant Reactome R-DCA-9675823; GO: DNA strand elongation involved in DNA replication (GO:0006271)

Inferred computationally, by protein orthology, from the curated rice pathway; names of forms and residue numbers follow that pathway's proteins.

Part of: Synthesis of DNA
Contains the pathways:
- Lagging strand synthesis
- Leading strand synthesis

Members (sub-pathways included) (15): DCAR_017009, LOC108193735, LOC108194162, LOC108195781, LOC108196070, LOC108197176, LOC108205312, LOC108211889, LOC108213180, LOC108215851, LOC108216068, LOC108219392, LOC108220544, LOC108220608, LOC108223107